Pathway: Ascorbate and aldarate metabolism - Phenylobacterium parvum
KEGG pathway phb00053
Organism: Phenylobacterium parvum (Prokaryotes > Bacteria > Alphaproteobacteria > Phenylobacterium)
Derived from the reference map by orthology, which does not show that the pathway is active here.
Only part of this genome's gene assignments is listed here.
Class: Metabolism > Carbohydrate metabolism

Reactions:
L-Gulonate <=> L-Gulono-1,4-lactone. L-Gulono-1,4-lactone + H2O <=> L-Gulonate (R02933, EC 3.1.1.17). Catalysed by gluconolactonase: HYN04_02740.
D-Glucuronolactone <=> D-Glucarate. D-Glucuronolactone + NAD+ + 2 H2O <=> D-Glucarate + NADH + H+ (R02957, EC 1.2.1.3). Catalysed by aldehyde dehydrogenase (NAD+): HYN04_02745.
2,5-Dioxopentanoate <=> 2-Oxoglutarate. 2,5-Dioxopentanoate + NADP+ + H2O <=> 2-Oxoglutarate + NADPH + H+ (R00264, EC 1.2.1.3). Catalysed by aldehyde dehydrogenase (NAD+): HYN04_02745.
